Organism: Promerops cafer. Proteins placed by automatic annotation (unreviewed entries).

Member: thymidylate synthase (EC 2.1.1.45). Genes: Tyms (PROCAF_R05147, A0A7K6X9D5)
  dUMP + (6R)-5,10-methylene-5,6,7,8-tetrahydrofolate = 7,8-dihydrofolate + dTMP [RHEA:12104]

Pathway: dTTP biosynthesis (pyrimidine metabolism) in Promerops cafer.
